Organism: Roseobacter litoralis Och 149. Proteins placed by automatic annotation (unreviewed entries).

Member: L-rhamnose mutarotase (EC 5.1.3.32). Genes: rhaM (RLO149_c023070, F7ZAT1)
  alpha-L-rhamnose = beta-L-rhamnose [RHEA:25584]

Pathway: L-rhamnose metabolism (carbohydrate metabolism) in Roseobacter litoralis Och 149.
